MapMan bin: Protein biosynthesis > organelle machinery > plastidial ribosome > small ribosomal subunit proteome > component psRPS21 or mtRPS21
Species: Cardamine hirsuta
Database: MapMan bin assignment (PLAZA 5.0)
Identifier: 17.7.2.2.21
Parent bin: Protein biosynthesis > organelle machinery > plastidial ribosome > small ribosomal subunit proteome

Genes assigned to this bin (2):
- CARHR148360
- CARHR277140
